L-serine biosynthesis in Ornithobacterium rhinotracheale DSM 15997

Class: Amino-acid biosynthesis. Proteins placed by automatic annotation (unreviewed entries).

Sub-pathway: L-serine from 3-phospho-D-glycerate
Step 2 of 3: phosphoserine transaminase (EC 2.6.1.52). Genes: serC (Ornrh_0175, I3ZXG4)
  O-phospho-L-serine + 2-oxoglutarate = 3-phosphooxypyruvate + L-glutamate [RHEA:14329]
  4-(phosphooxy)-L-threonine + 2-oxoglutarate = (R)-3-hydroxy-2-oxo-4-phosphooxybutanoate + L-glutamate [RHEA:16573]
